FMN biosynthesis in Flavobacterium enshiense DK69

Class: Cofactor biosynthesis. Proteins placed by automatic annotation (unreviewed entries).

Sub-pathway: FMN from riboflavin (ATP route)
Step 1 of 1: riboflavin kinase (EC 2.7.1.26); FAD synthase (EC 2.7.7.2). Genes: Q767_07820 (V6SAS0)
  riboflavin + ATP = FMN + ADP + H(+) [RHEA:14357]
  FMN + ATP + H(+) = FAD + diphosphate [RHEA:17237]
